Trypto (PW122293)

Organism: Homo sapiens
Category: Metabolic

Reactions among these elements:
1. L-Tryptophan => L-Kynurenine; enzyme: Tryptophan 2,3-dioxygenase (TDO2)
2. L-Kynurenine => Anthranilic Acid; enzyme: Kynureninase (KYNU)
3. L-Kynurenine => Hydroxykynurenine; enzyme: Kynurenine 3-monooxygenase (KMO)
4. Hydroxykynurenine => 3-Hydroxyanthranilic acid; enzyme: Kynureninase (KYNU)
5. 3-Hydroxyanthranilic acid + Oxygen => 2-Amino-3-carboxymuconic acid semialdehyde; enzyme: 3,4-Dihydroxyphenylacetaldehyde (HAAO), 3-hydroxyanthranilate 3,4-dioxygenase
6. 2-Amino-3-carboxymuconic acid semialdehyde => Water + Quinolinic acid
7. L-Kynurenine => Kynurenic acid; enzyme: Kynurenine--oxoglutarate transaminase 3 (KYAT3)
8. L-Kynurenine + NADPH + Oxygen => L-3-Hydroxykynurenine + NADP + Water; enzyme: Kynurenine 3-monooxygenase (KMO)
9. L-Tryptophan + Oxygen => N'-Formylkynurenine; enzyme: Tryptophan 2,3-dioxygenase (TDO2)
10. N'-Formylkynurenine + Water => L-Kynurenine + Formic acid; enzyme: Kynurenine formamidase (AFMID)

Proteins:
2-amino-3-carboxymuconate-6-semialdehyde decarboxylase (ACMSD, Q8TDX5); Nicotinate-nucleotide pyrophosphorylase [carboxylating] (QPRT, Q15274); Tryptophan 2,3-dioxygenase (TDO2, P48775); Kynurenine formamidase (AFMID, Q63HM1); Kynurenine--oxoglutarate transaminase 3 (KYAT3, Q6YP21); Kynureninase (KYNU, Q16719); Kynurenine 3-monooxygenase (KMO, O15229); 3-hydroxyanthranilate 3,4-dioxygenase (HAAO, P46952)

Compounds and other labels in the diagram:
2-Amino-3-carboxymuconic acid semialdehyde; 3-Hydroxyanthranilic acid; Anthranilic Acid; FAD; Formic acid; Hydroxykynurenine; Kynurenic acid; L-3-Hydroxykynurenine; L-Kynurenine; L-Tryptophan; N'-Formylkynurenine; NAD; NADP; NADPH; Nicotinic acid mononucleotide; Oxygen; Picolinic acid; Pyrophosphate; Quinolinic acid; Water

Description:
Generally KP is a major degradative pathway that occurs in the liver, which synthesizes NAD+ from tryptophan (TRP). TRP acts as a precursor, in the central nervous system to several metabolic pathways, such as synthesis of kynurenine (KYN), serotonin, melatonin (Ruddick et al., 2006). The rate-limiting step in KP is the indole ring opening which is catalysed either by indoleamine-2,3-dioxygenases (IDO-1) or tryptophan 2,3-dioxygenase (TDO). The expression of IDO-1 and TDO is observed in different tissues and they are exposed to different stimuli, proposing that they have distinct functions in health and disease. The enzymes of KP are produced in many cell types and tissues which were significantly seen with the abundance of subsequent metabolites such as NAD+ and its reduced forms NADH (reduced nicotinamide adenine dinucleotide (phosphate)), pellagra-preventing factor, niacin or vitamin B3, PA (picolinic acid), NMDA (N-methyl-D-aspartate) receptor agonist QUIN (quinolinic acid) and antagonist KYNA (kynurenic acid), 3-HK (3-hydroxykynurenine) and 3-HAA (3-hydroxyanthranilic acid) (Badawy., 2017). TRP is converted to N′-formylkynurenine (NFK) either by TDO in liver or by IDO-1 extrahepatically. KYN is synthesized from NFK by the enzyme NFK formamidase (FAM). In the pathway, catalytic activity showing hydroxylation of KYN to 3-HK by KYN hydroxylase (KMO) followed by 3-HK hydrolysis to 3-HAA by kynureninase is noted. Kynureninase can also hydrolyze KYN to anthranilic acid (AA) while kynurenine aminotransferases (I, II, III) (KATs) desaminate KYN to KYNA (Sas et al., 2018). In the main catabolic pathway, along with 3-HAA, 2-amino-3-carboxymuconoate semialdehyde is produced. This semialdehyde latter process to form QUIN or decarboxylated to PA. QUIN is further metabolised by quinolinic acid phosphoribosyl transferase (QPRT) to niacin and consequently to NAD+